One subsystem of EMBL GEMs Arthrobacter nitrophenolicus SJCon, a genome-scale metabolic model of Arthrobacter nitrophenolicus SJCon: 19 reactions and 29 genes.
The model file names no subsystems; reactions are grouped by the subsystem or pathway that their identifiers have in BiGG, VMH, KEGG or MetaCyc, so a group may be only a fragment of its pathway.

- Ethanol + NADP+ <=> Acetaldehyde + H+ + NADPH in the cytosol. Alcohol dehydrogenase (ethanol, NADP) (EC 1.1.1.1, 1.1.1.184, 1.1.1.2), encoded by WP_009356888.1.
- D-Glycerate 2-phosphate <=> H2O + Phosphoenolpyruvate in the cytosol. Enolase (EC 4.2.1.11), encoded by WP_009358042.1.
- Beta D glucose 6 phosphate <=> D-Fructose 6-phosphate in the cytosol. Glucose 6 phosphate isomerase (EC 5.3.1.9), encoded by WP_009357664.1.
- ATP + D-Fructose 6-phosphate => ADP + D-Fructose 1,6-bisphosphate + H+ in the cytosol. Phosphofructokinase (EC 2.7.1.11), encoded by WP_009358329.1 and WP_009359612.1.
- D-Fructose 1,6-bisphosphate <=> Dihydroxyacetone phosphate + Glyceraldehyde 3-phosphate in the cytosol. Fructose-bisphosphate aldolase (EC 4.1.2.13), encoded by WP_009357195.1 or WP_009357744.1.
- Glyceraldehyde 3-phosphate + NAD+ + Phosphate <=> 3-Phospho-D-glyceroyl phosphate + H+ + NADH in the cytosol. Glyceraldehyde-3-phosphate dehydrogenase (EC 1.2.1.59), encoded by WP_009357656.1 or WP_083874976.1.
- D-Fructose 1,6-bisphosphate + H2O => D-Fructose 6-phosphate + Phosphate in the cytosol. Fructose-bisphosphatase (EC 3.1.3.11), encoded by WP_009356233.1 or WP_009356872.1.
- D-Glucose 6-phosphate <=> D-Fructose 6-phosphate in the cytosol. Glucose-6-phosphate isomerase (EC 5.3.1.9), encoded by WP_009357664.1.
- NAD+ + Dihydrolipolprotein => H+ + NADH + Lipoylprotein in the cytosol. Glycine-cleavage complex (EC 1.8.1.4), encoded by WP_009356279.1 and WP_009357322.1.
- ATP + D-Glucose => ADP + D-Glucose 6-phosphate + H+ in the cytosol. Hexokinase (D-glucose:ATP) (EC 2.7.1.2), encoded by WP_009357141.1 or WP_009358010.1 or WP_009359285.1 or WP_009372890.1.
- L-Lactate + NAD+ <=> H+ + NADH + Pyruvate in the cytosol. L-lactate dehydrogenase (EC 1.1.1.27), encoded by WP_009359187.1.
- ATP + H2O + Pyruvate => AMP + 2 H+ + Phosphoenolpyruvate + Phosphate in the cytosol. Phosphoenolpyruvate synthase (EC 2.7.9.2), encoded by WP_009357778.1 or WP_083875081.1.
- GTP + Oxaloacetate => CO2 + GDP + Phosphoenolpyruvate in the cytosol. PEPCK re (EC 4.1.1.32), encoded by WP_009357321.1.
- D-Glycerate 2-phosphate <=> 3-Phospho-D-glycerate in the cytosol. Phosphoglycerate mutase (EC 5.4.2.12), encoded by WP_009356328.1 or WP_009357293.1 or WP_009358790.1.
- Glycogen => Branching glycogen in the cytosol. 1,4-alpha-glucan branching enzyme (glycogen -> bglycogen) (EC 2.4.1.18), encoded by WP_009357277.1.
- Branching glycogen => Glycogen in the cytosol. Glycogen debranching enzyme (bglycogen -> glycogen) (EC 2.4.1.18), encoded by WP_009357038.1.
- Glycogen + Phosphate => D-Glucose 1-phosphate in the cytosol. Glycogen phosphorylase, encoded by WP_009357277.1 or WP_009357280.1.
- ATP + D-Glucose 1-phosphate + H+ => ADPglucose + Diphosphate in the cytosol. Glucose-1-phosphate adenylyltransferase (EC 2.7.7.27), encoded by WP_009358291.1 or WP_035751710.1.
- ADPglucose => ADP + Glycogen + H+ in the cytosol. Glycogen synthase (ADPGlc) (EC 2.4.1.21), no gene assigned.

Subsystem: Glycolysis / Gluconeogenesis